Organism: Syntrophus aciditrophicus SB. Proteins placed by automatic annotation (unreviewed entries).

Member: siroheme decarboxylase (EC 4.1.1.111). Genes: SYN_02265 (Q2LQV4), SYN_00582 (Q2LVW7)
  siroheme + 2 H(+) = 12,18-didecarboxysiroheme + 2 CO2 [RHEA:19093]

Pathway: protoheme biosynthesis (porphyrin-containing compound metabolism) in Syntrophus aciditrophicus SB.
